Ubiquinone and other terpenoid-quinone biosynthesis - Paenibacillus tundrae
KEGG pathway ptun00130
Organism: Paenibacillus tundrae (Prokaryotes > Bacteria > Bacilli > Paenibacillus)
The steps and any description are KEGG's general ones. This genome's genes are matched to them by orthology.
Only part of this genome's gene assignments is listed here.
Class: Metabolism > Metabolism of cofactors and vitamins

Menaquinone biosynthesis, futalosine pathway (module M00930, partly present):
1. Chorismate => 3-[(1-Carboxyvinyl)oxy]benzoate. Reaction R10666.
2. 3-[(1-Carboxyvinyl)oxy]benzoate => 6-Amino-6-deoxyfutalosine. S-Adenosyl-L-methionine + 3-[(1-Carboxyvinyl)oxy]benzoate + H2O <=> 6-Amino-6-deoxyfutalosine + L-Methionine + HCO3- (R10667, EC 2.5.1.120). Catalysed by aminodeoxyfutalosine synthase: mqnE (V6W81_23815).
3. 6-Amino-6-deoxyfutalosine => Futalosine. Reaction R10695.
4. Futalosine => Dehypoxanthine futalosine. Futalosine + H2O <=> Dehypoxanthine futalosine + Hypoxanthine (R08587, EC 3.2.2.26). Catalysed by futalosine hydrolase: V6W81_05240.
5. Dehypoxanthine futalosine => Cyclic dehypoxanthine futalosine. Dehypoxanthine futalosine + S-Adenosyl-L-methionine <=> Cyclic dehypoxanthine futalosine + 5'-Deoxyadenosine + L-Methionine (R08588, EC 1.21.98.1). Catalysed by cyclic dehypoxanthinyl futalosine synthase: mqnC (V6W81_08670).
6. Cyclic dehypoxanthine futalosine => 1,4-Dihydroxy-6-naphthoate. Reaction R08589.
